A KEGG organism pathway
Organism: Luteibacter anthropi (Prokaryotes > Bacteria > other Gammaproteobacteria > Luteibacter)
The steps and any description are KEGG's general ones. This genome's genes are matched to them by orthology.

## Reactions
- trans-Cinnamate => cis-3-(3-Carboxyethenyl)-3,5-cyclohexadiene-1,2-diol. trans-Cinnamate + Oxygen + NADH + H+ <=> cis-3-(3-Carboxyethenyl)-3,5-cyclohexadiene-1,2-diol + NAD+ (R06783, EC 1.14.12.19). Catalysed by 3-phenylpropionate/trans-cinnamate dioxygenase ferredoxin component: KR767_11700.
- Phenylpropanoate => cis-3-(Carboxy-ethyl)-3,5-cyclo-hexadiene-1,2-diol. Phenylpropanoate + Oxygen + NADH + H+ <=> cis-3-(Carboxy-ethyl)-3,5-cyclo-hexadiene-1,2-diol + NAD+ (R06782, EC 1.14.12.19). Catalysed by 3-phenylpropionate/trans-cinnamate dioxygenase ferredoxin component: KR767_11700.
- Phenylpyruvate <=> L-Phenylalanine. L-Phenylalanine + 2-Oxoglutarate <=> Phenylpyruvate + L-Glutamate (R00694, EC 2.6.1.1, 2.6.1.57, 2.6.1.9). Catalysed by aspartate aminotransferase: KR767_14815; histidinol-phosphate aminotransferase: hisC (KR767_00675), hisC (KR767_00810); aromatic-amino-acid transaminase: KR767_08420.
- D-Phenylalanine => Phenylpyruvate. D-Phenylalanine + H2O + Quinone <=> Phenylpyruvate + Ammonia + Hydroquinone (R01374, EC 1.4.5.1). Catalysed by D-amino-acid dehydrogenase: KR767_20505.
- Phenylpyruvate => 2-Hydroxyphenylacetate. Phenylpyruvate + Oxygen <=> 2-Hydroxyphenylacetate + CO2 (R01372, EC 1.13.11.27). Catalysed by 4-hydroxyphenylpyruvate dioxygenase: hppD (KR767_03070).
- 2-Phenylacetamide => Phenylacetic acid. 2-Phenylacetamide + H2O <=> Phenylacetic acid + Ammonia (R02540, EC 3.5.1.4). Catalysed by amidase: KR767_14980.
- L-Phenylalanine => 2-Phenylacetamide. L-Phenylalanine + Oxygen <=> 2-Phenylacetamide + CO2 (R00698, EC 1.11.1.21). Catalysed by catalase-peroxidase: katG (KR767_10145).
- L-Phenylalanine => L-Tyrosine. Tetrahydrobiopterin + L-Phenylalanine + Oxygen <=> Dihydrobiopterin + L-Tyrosine + H2O (R01795, EC 1.14.16.1). Catalysed by phenylalanine-4-hydroxylase: phhA (KR767_06340).

This pathway is Phenylalanine metabolism - Luteibacter anthropi.
KEGG pathway lanh00360
Class: Metabolism > Amino acid metabolism
